L-kynurenine degradation in Arcticibacterium luteifluviistationis

Class: Amino-acid degradation. Proteins placed by automatic annotation (unreviewed entries).

Sub-pathway: L-alanine and anthranilate from L-kynurenine
Step 1 of 1: kynureninase (EC 3.7.1.3). Genes: kynU (DJ013_11440, A0A2Z4GBT7)
  L-kynurenine + H2O = anthranilate + L-alanine + H(+) [RHEA:16813]
  3-hydroxy-L-kynurenine + H2O = 3-hydroxyanthranilate + L-alanine + H(+) [RHEA:25143]
